A KEGG organism pathway
Organism: Sulfurimicrobium lacus skT11 (Prokaryotes > Bacteria > Betaproteobacteria > Sulfurimicrobium)
The steps and any description are KEGG's general ones. This genome's genes are matched to them by orthology.
Only part of this genome's gene assignments is listed here.

Genes:
  SKTS_28340: hypothetical protein [K03685; EC 3.1.26.3]
  SKTS_00930: serine protein kinase RIO [K07178; EC 2.7.11.1]
  orn (SKTS_18760): oligoribonuclease [K13288; EC 3.1.-.-]

Name of this pathway: Ribosome biogenesis in eukaryotes - Sulfurimicrobium lacus skT11
KEGG pathway slac03008
Class: Genetic Information Processing > Translation

Ribosomes are the cellular factories responsible for making proteins. In eukaryotes, ribosome biogenesis involves the production and correct assembly of four rRNAs and about 80 ribosomal proteins. It requires hundreds of factors not present in the mature particle. In the absence of these proteins, ribosome biogenesis is stalled and cell growth is terminated even under optimal growth conditions. The primary pre-rRNA transcript is assembled into the 90S pre-ribosome, which contains both 40S and 60S assembly factors. Within this complex, the pre-rRNA is cleaved. pre-60S ribosomes are subjected to several sequential processing steps in the nucleoplasm involving numerous assembly intermediates before it is exported to the cytoplasm and matured into the 60S ribosomal subunit. The pre-40S ribosome is matured to the small ribosomal subunit in the cytoplasm by cleavage.
